Pathway: Chloroalkane and chloroalkene degradation - Mycobacterium marseillense
KEGG pathway mmal00625
Organism: Mycobacterium marseillense (Prokaryotes > Bacteria > Actinomycetota > Mycobacterium)
Projected from a reference pathway through KEGG orthologs, so not all of it need apply to this organism.
Class: Metabolism > Xenobiotics biodegradation and metabolism

## Reactions
  1,2-Dichloroethane => 2-Chloroethanol. 1,2-Dichloroethane + H2O <=> 2-Chloroethanol + Hydrochloric acid (R05284, EC 3.8.1.5). Catalysed by haloalkane dehalogenase: CKJ54_01500, CKJ54_09225.
  Chloroacetaldehyde => Chloroacetic acid. Chloroacetaldehyde + NAD+ + H2O <=> Chloroacetic acid + NADH + H+ (R05286, EC 1.2.1.3). Catalysed by aldehyde dehydrogenase (NAD+): CKJ54_23180, CKJ54_23705, CKJ54_08065, CKJ54_24015, CKJ54_02960, CKJ54_07260, CKJ54_08205, CKJ54_04045, CKJ54_09500, CKJ54_05745, CKJ54_06070, CKJ54_09020.
  Chloroacetic acid => Glycolate. Chloroacetic acid + H2O <=> Glycolate + Hydrochloric acid (R05287, EC 3.8.1.2). Catalysed by 2-haloacid dehalogenase: CKJ54_00640, CKJ54_03115.
  trans-1,3-Dichloropropene => trans-3-Chloro-2-propene-1-ol. trans-1,3-Dichloropropene + H2O <=> trans-3-Chloro-2-propene-1-ol + Hydrochloric acid (R05367, EC 3.8.1.5). Catalysed by haloalkane dehalogenase: CKJ54_01500, CKJ54_09225.
  trans-3-Chloro-2-propene-1-ol => trans-3-Chloroallyl aldehyde. trans-3-Chloro-2-propene-1-ol + NAD+ <=> trans-3-Chloroallyl aldehyde + NADH + H+ (R05233, EC 1.1.1.1). Catalysed by S-(hydroxymethyl)glutathione dehydrogenase / alcohol dehydrogenase: CKJ54_09185, CKJ54_02925; alcohol dehydrogenase, propanol-preferring: CKJ54_12165.
  trans-3-Chloroallyl aldehyde => trans-3-Chloroacrylic acid. trans-3-Chloroallyl aldehyde + H2O <=> trans-3-Chloroacrylic acid + 2 H+ (R05237, EC 1.2.1.3). Catalysed by aldehyde dehydrogenase (NAD+): CKJ54_23180, CKJ54_23705, CKJ54_08065, CKJ54_24015, CKJ54_02960, CKJ54_07260, CKJ54_08205, CKJ54_04045, CKJ54_09500, CKJ54_05745, CKJ54_06070, CKJ54_09020.
  cis-1,3-Dichloropropene => cis-3-Chloro-2-propene-1-ol. cis-1,3-Dichloropropene + H2O <=> cis-3-Chloro-2-propene-1-ol + Hydrochloric acid (R05368, EC 3.8.1.5). Catalysed by haloalkane dehalogenase: CKJ54_01500, CKJ54_09225.
  cis-3-Chloro-2-propene-1-ol => cis-3-Chloroallyl aldehyde. cis-3-Chloro-2-propene-1-ol + NAD+ <=> cis-3-Chloroallyl aldehyde + NADH + H+ (R05234, EC 1.1.1.1). Catalysed by S-(hydroxymethyl)glutathione dehydrogenase / alcohol dehydrogenase: CKJ54_09185, CKJ54_02925; alcohol dehydrogenase, propanol-preferring: CKJ54_12165.
  cis-3-Chloroallyl aldehyde => cis-3-Chloroacrylic acid. cis-3-Chloroallyl aldehyde + H2O <=> cis-3-Chloroacrylic acid + 2 H+ (R05238, EC 1.2.1.3). Catalysed by aldehyde dehydrogenase (NAD+): CKJ54_23180, CKJ54_23705, CKJ54_08065, CKJ54_24015, CKJ54_02960, CKJ54_07260, CKJ54_08205, CKJ54_04045, CKJ54_09500, CKJ54_05745, CKJ54_06070, CKJ54_09020.
